Organism: Candidatus Koribacter versatilis Ellin345, genome GCF_000014005.1 (Acidobacteriota); 10 of 11 orthologous groups of one pathway present.

- PrsA, Phosphoribosylpyrophosphate synthetase (COG0462; EC 2.7.6.1): ACID345_RS23620 (WP_011525337.1, 359 aa)
  D-ribose 5-phosphate + ATP = 5-phospho-alpha-D-ribose 1-diphosphate + AMP + H(+)
- HisG, ATP phosphoribosyltransferase (COG0040; EC 2.4.2.17): ACID345_RS19060 (WP_011524482.1, 289 aa)
  1-(5-phospho-beta-D-ribosyl)-ATP + diphosphate = 5-phospho-alpha-D-ribose 1-diphosphate + ATP
- HisI1, Phosphoribosyl-AMP cyclohydrolase (COG0139; EC 3.5.4.19): ACID345_RS19055 (WP_011524481.1, 111 aa)
  1-(5-phospho-beta-D-ribosyl)-5'-AMP + H2O = 1-(5-phospho-beta-D-ribosyl)-5-[(5-phospho-beta-D-ribosylamino)methylideneamino]imidazole-4-carboxamide
- HisA, Phosphoribosylformimino-5-aminoimidazole carboxamide ribonucleotide (ProFAR) isomerase (COG0106; EC 5.3.1.16): ACID345_RS19090 (WP_011524488.1, 228 aa)
  1-(5-phospho-beta-D-ribosyl)-5-[(5-phospho-beta-D-ribosylamino)methylideneamino]imidazole-4-carboxamide = 5-[(5-phospho-1-deoxy-D-ribulos-1-ylimino)methylamino]-1-(5-phospho-beta-D-ribosyl)imidazole-4-carboxamide
- HisF, Imidazole glycerol-phosphate, synthase subunit (COG0107; EC 4.3.2.10): ACID345_RS19085 (WP_011524487.1, 253 aa)
  5-[(5-phospho-1-deoxy-D-ribulos-1-ylimino)methylamino]-1-(5-phospho-beta-D-ribosyl)imidazole-4-carboxamide + L-glutamine = D-erythro-1-(imidazol-4-yl)glycerol 3-phosphate + 5-amino-1-(5-phospho-beta-D-ribosyl)imidazole-4-carboxamide + L-glutamate + H(+)
- HisH, Imidazole glycerol-phosphate synthase, glutamine amidotransferase subunit (COG0118; EC 4.3.2.10): ACID345_RS19080 (WP_011524486.1, 198 aa)
  5-[(5-phospho-1-deoxy-D-ribulos-1-ylimino)methylamino]-1-(5-phospho-beta-D-ribosyl)imidazole-4-carboxamide + L-glutamine = D-erythro-1-(imidazol-4-yl)glycerol 3-phosphate + 5-amino-1-(5-phospho-beta-D-ribosyl)imidazole-4-carboxamide + L-glutamate + H(+)
- HisB2, Imidazole glycerol-phosphate dehydratase (COG0131; EC 4.2.1.19): ACID345_RS19075 (WP_011524485.1, 195 aa)
  D-erythro-1-(imidazol-4-yl)glycerol 3-phosphate = 3-(imidazol-4-yl)-2-oxopropyl phosphate + H2O
- HisB1/GmhB, Histidinol phosphatase, HAD superfamily (COG0241; EC 3.1.3.15): ACID345_RS19735 (WP_187148870.1, 180 aa)
  L-histidinol phosphate + H2O = L-histidinol + phosphate
- HIS2, Histidinol phosphatase, PHP family (COG1387; EC 3.1.3.15): ACID345_RS12320 (WP_011523191.1, 584 aa)
  L-histidinol phosphate + H2O = L-histidinol + phosphate
- HisD, Histidinol dehydrogenase (COG0141; EC 1.1.1.23): ACID345_RS19065 (WP_011524483.1, 415 aa)
  L-histidinol + 2 NAD(+) + H2O = L-histidine + 2 NADH + 3 H(+)
Not found in this genome: HisI2 (COG0140)

Pathway or system: Histidine biosynthesis.
